Organism: Liquorilactobacillus vini DSM 20605. Proteins placed by automatic annotation (unreviewed entries).

Member: acyl phosphate:glycerol-3-phosphate acyltransferase (EC 2.3.1.275). Genes: plsY (FD21_GL000836, A0A0R2CKS9)
  an acyl phosphate + sn-glycerol 3-phosphate = a 1-acyl-sn-glycero-3-phosphate + phosphate [RHEA:34075]
Member: phosphate acyltransferase (EC 2.3.1.274). Genes: plsX (FD21_GL002109, A0A0R2CCY7)
  a fatty acyl-[ACP] + phosphate = an acyl phosphate + holo-[ACP] [RHEA:42292]

Pathway: phospholipid metabolism (lipid metabolism) in Liquorilactobacillus vini DSM 20605.
